Amino sugar and nucleotide sugar metabolism - Methylacidiphilum infernorum
KEGG pathway min00520
Organism: Methylacidiphilum infernorum (Prokaryotes > Bacteria > Verrucomicrobiota > Methylacidiphilum)
Genes are placed on KEGG's reference pathway by orthology. The organism may not use every step.
Class: Metabolism > Glycan biosynthesis and metabolism

## UDP-GlcNAc biosynthesis, prokaryotes, Fru-6P => UDP-GlcNAc (module M00909, complete in this genome)
(1) D-Fructose 6-phosphate => D-Glucosamine 6-phosphate. L-Glutamine + D-Fructose 6-phosphate <=> L-Glutamate + D-Glucosamine 6-phosphate (R00768, EC 2.6.1.16). Catalysed by glutamine---fructose-6-phosphate transaminase (isomerizing): glmS (Minf_0181).
(2) D-Glucosamine 6-phosphate <=> alpha-D-Glucosamine 1-phosphate. alpha-D-Glucosamine 1-phosphate <=> D-Glucosamine 6-phosphate (R02060, EC 5.4.2.10). Catalysed by phosphoglucosamine mutase: manB (Minf_1895).
(3) alpha-D-Glucosamine 1-phosphate => N-Acetyl-alpha-D-glucosamine 1-phosphate. Acetyl-CoA + alpha-D-Glucosamine 1-phosphate <=> CoA + N-Acetyl-alpha-D-glucosamine 1-phosphate (R05332, EC 2.3.1.157). Catalysed by bifunctional UDP-N-acetylglucosamine pyrophosphorylase / glucosamine-1-phosphate N-acetyltransferase: gcd1 (Minf_1422).
(4) N-Acetyl-alpha-D-glucosamine 1-phosphate => UDP-N-acetyl-alpha-D-glucosamine. UTP + N-Acetyl-alpha-D-glucosamine 1-phosphate <=> Diphosphate + UDP-N-acetyl-alpha-D-glucosamine (R00416, EC 2.7.7.23). Catalysed by bifunctional UDP-N-acetylglucosamine pyrophosphorylase / glucosamine-1-phosphate N-acetyltransferase: gcd1.

## UDP-GlcA/GalA biosynthesis, UDP-Glc => UDP-GlcA => UDP-GalA (module M00999, complete in this genome)
(1) UDP-glucose => UDP-glucuronate. UDP-glucose + H2O + 2 NAD+ <=> UDP-glucuronate + 2 NADH + 2 H+ (R00286, EC 1.1.1.22). Catalysed by UDPglucose 6-dehydrogenase: ugd (Minf_0010).
(2) UDP-glucuronate <=> UDP-D-galacturonate (R01385, EC 5.1.3.6). Catalysed by UDP-glucuronate 4-epimerase: wcaG (Minf_0481).

## UDP-Glc biosynthesis, Glc => UDP-Glc (module M00549, partly present)
(1) alpha-D-Glucose => alpha-D-Glucose 6-phosphate. ATP + alpha-D-Glucose <=> ADP + alpha-D-Glucose 6-phosphate (R01786, EC 2.7.1.2). Catalysed by glucokinase: glk (Minf_2003).
(2) alpha-D-Glucose 6-phosphate <=> D-Glucose 1-phosphate. D-Glucose 1-phosphate <=> alpha-D-Glucose 6-phosphate (R00959, EC 5.4.2.2). Catalysed by phosphoglucomutase: manB (Minf_2127).
(3) D-Glucose 1-phosphate <=> UDP-glucose. Reaction R00289. No gene is listed for this step.

## GDP-Man biosynthesis, Fru-6P => GDP-Man (module M01000, partly present)
(1) D-Fructose 6-phosphate <=> D-Mannose 6-phosphate. D-Mannose 6-phosphate <=> D-Fructose 6-phosphate (R00772, EC 5.3.1.8). Catalysed by mannose-6-phosphate isomerase: manA (Minf_1818).
(2) D-Mannose 6-phosphate <=> D-Mannose 1-phosphate. Reaction R01818. No gene is listed for this step.
(3) D-Mannose 1-phosphate <=> GDP-mannose. GTP + D-Mannose 1-phosphate <=> Diphosphate + GDP-mannose (R00885, EC 2.7.7.13). Catalysed by mannose-1-phosphate guanylyltransferase: manC (Minf_1807).

## Further reactions
- UDP-N-acetyl-alpha-D-glucosamine => UDP-N-acetyl-3-(1-carboxyvinyl)-D-glucosamine. Phosphoenolpyruvate + UDP-N-acetyl-alpha-D-glucosamine <=> UDP-N-acetyl-3-(1-carboxyvinyl)-D-glucosamine + Orthophosphate (R00660, EC 2.5.1.7). Catalysed by UDP-N-acetylglucosamine 1-carboxyvinyltransferase: murA (Minf_0426).
- alpha-D-Galactose 1-phosphate <=> UDP-alpha-D-galactose. UDP-glucose + alpha-D-Galactose 1-phosphate <=> D-Glucose 1-phosphate + UDP-alpha-D-galactose (R00955, EC 2.7.7.12). Catalysed by UDPglucose--hexose-1-phosphate uridylyltransferase: galT (Minf_1939).
- UDP-glucose <=> UDP-alpha-D-galactose (R00291, EC 5.1.3.2). Catalysed by UDP-glucose 4-epimerase: galE (Minf_1868).
- N-Acetyl-D-glucosamine 6-phosphate => D-Glucosamine 6-phosphate. N-Acetyl-D-glucosamine 6-phosphate + H2O <=> D-Glucosamine 6-phosphate + Acetate (R02059, EC 3.5.1.25). Catalysed by N-acetylglucosamine-6-phosphate deacetylase: nagA (Minf_0720).
- Chitobiose => N-Acetyl-D-glucosamine. Chitobiose + H2O <=> 2 N-Acetyl-D-glucosamine (R00022, EC 3.2.1.52). Catalysed by beta-N-acetylhexosaminidase: bglX (Minf_1748).
- N-Acetylmuramic acid 6-phosphate <=> N-Acetyl-D-glucosamine 6-phosphate. (R)-Lactate + N-Acetyl-D-glucosamine 6-phosphate <=> N-Acetylmuramic acid 6-phosphate + H2O (R08555, EC 4.2.1.126). Catalysed by N-acetylmuramic acid 6-phosphate etherase: Minf_1695.
- alpha-D-Glucose 6-phosphate <=> beta-D-Fructose 6-phosphate (R02740, EC 5.3.1.9). Catalysed by glucose-6-phosphate isomerase: pgi (Minf_1017).
- alpha-D-Glucose 6-phosphate <=> D-Fructose 6-phosphate (R13199, EC 5.3.1.9). Catalysed by glucose-6-phosphate isomerase: pgi.
- D-Glucose 1-phosphate <=> ADP-glucose. ATP + D-Glucose 1-phosphate <=> Diphosphate + ADP-glucose (R00948, EC 2.7.7.27). Catalysed by glucose-1-phosphate adenylyltransferase: glgC (Minf_0180).
- D-Glucose 1-phosphate <=> CDP-glucose. CTP + D-Glucose 1-phosphate <=> Diphosphate + CDP-glucose (R00956, EC 2.7.7.33). Catalysed by glucose-1-phosphate cytidylyltransferase: gcd1 (Minf_0499).
- D-Glucose 1-phosphate => dTDP-glucose. dTTP + D-Glucose 1-phosphate <=> Diphosphate + dTDP-glucose (R02328, EC 2.7.7.24). Catalysed by glucose-1-phosphate thymidylyltransferase: gcd1 (Minf_2248), rfbA (Minf_2394).
- GDP-mannose <=> GDP-L-galactose (R00889, EC 5.1.3.18). Catalysed by GDP-D-mannose 3', 5'-epimerase: wcaG (Minf_2227).
- GDP-mannose <=> GDP-L-gulose (R07672, EC 5.1.3.18). Catalysed by GDP-D-mannose 3', 5'-epimerase: wcaG.

## Modules complete in this genome
- UDP-GlcNAc biosynthesis, prokaryotes, Fru-6P => UDP-GlcNAc (M00909)
- UDP-GlcA/GalA biosynthesis, UDP-Glc => UDP-GlcA => UDP-GalA (M00999)
